Pathway: Pentose and glucuronate interconversions - Pseudomonas quebecensis
KEGG pathway pqe00040
Organism: Pseudomonas quebecensis (Prokaryotes > Bacteria > other Gammaproteobacteria > Pseudomonas)
Projected from a reference pathway through KEGG orthologs, so not all of it need apply to this organism.
Only part of this genome's gene assignments is listed here.
Class: Metabolism > Carbohydrate metabolism

Reactions
  D-Xylulose <=> D-Xylulose 5-phosphate. ATP + D-Xylulose <=> ADP + D-Xylulose 5-phosphate (R01639, EC 2.7.1.17). Catalysed by xylulokinase: xylB (OSC50_11990), xylB (OSC50_13245).
  D-Glucose 1-phosphate => UDP-glucose. UTP + D-Glucose 1-phosphate <=> Diphosphate + UDP-glucose (R00289, EC 2.7.7.9). Catalysed by UTP--glucose-1-phosphate uridylyltransferase: galU (OSC50_11555).
  D-Xylose <=> D-Xylulose (R01432, EC 5.3.1.5). Catalysed by xylose isomerase: xylA (OSC50_14400).
  D-Ribulose 5-phosphate <=> D-Xylulose 5-phosphate (R01529, EC 5.1.3.1). Catalysed by ribulose-phosphate 3-epimerase: rpe (OSC50_01520).
